EMBL GEMs Lampropedia cohaerens CT6: PHAs Metabolism
Organism: Lampropedia cohaerens CT6
24 reactions and 2 genes.
The model file names no subsystems; reactions are grouped by the subsystem or pathway that their identifiers have in BiGG, VMH, KEGG or MetaCyc, so a group may be only a fragment of its pathway.

reaction | equation | compartment | EC | gene rule | PMID
3 Hydroxyacyl ACPCoA Transacylase | (R)-3-Hydroxydecanoyl-[acyl-carrier protein] + CoA ⇌ Acyl carrier protein + (R)-Hydroxydecanoyl-CoA | cytosol | - | - | -
3 Hydroxyacyl ACPCoA Transacylase | (R)-3-Hydroxydodecanoyl-[acyl-carrier protein] + CoA ⇌ Acyl carrier protein + (R)-3-Hydroxydodecanoyl-CoA | cytosol | - | - | -
3 Hydroxyacyl ACPCoA Transacylase | (R)-3-Hydroxytetradecanoyl-[acyl-carrier protein] + CoA ⇌ Acyl carrier protein + (R)-3-hydroxytetradecanoyl-coa | cytosol | - | - | -
3 Hydroxyacyl ACPCoA Transacylase | (R)-3-Hydroxyhexanoyl-[acyl-carrier protein] + CoA ⇌ Acyl carrier protein + (R)-Hydroxyhexanoyl-CoA | cytosol | - | - | -
3 Hydroxyacyl ACPCoA Transacylase | (R)-3-Hydroxyoctanoyl-[acyl-carrier protein] + CoA ⇌ Acyl carrier protein + (R)-Hydroxyoctanoyl-CoA | cytosol | - | - | -
PHAPC80 | (R)-Hydroxyoctanoyl-CoA + Medium-chain length Polyhydroxyalkanoate growing. → CoA + C8:0-Medium-chain length Polyhydroxyalkanoate. | cytosol | - | WP_084824710.1 | -
DPHAPC80 | CoA + C8:0-Medium-chain length Polyhydroxyalkanoate. → (R)-Hydroxyoctanoyl-CoA + Medium-chain length Polyhydroxyalkanoate growing. | cytosol | - | - | -
3R  3 Hydroxyacyl CoANADP oxidoreductase | 3-Oxooctanoyl-CoA + H+ + NADPH ⇌ NADP+ + (R)-Hydroxyoctanoyl-CoA | cytosol | 1.1.1.36 | WP_046742008.1 | -
PHAPC100 | (R)-Hydroxydecanoyl-CoA + Medium-chain length Polyhydroxyalkanoate growing. → CoA + C10:0-Medium-chain length Polyhydroxyalkanoate. | cytosol | - | WP_084824710.1 | -
DPHAPC100 | CoA + C10:0-Medium-chain length Polyhydroxyalkanoate. → (R)-Hydroxydecanoyl-CoA + Medium-chain length Polyhydroxyalkanoate growing. | cytosol | - | - | -
3R  3 Hydroxyacyl CoANADP oxidoreductase | 3-Oxodecanoyl-CoA + H+ + NADPH ⇌ NADP+ + (R)-Hydroxydecanoyl-CoA | cytosol | 1.1.1.36 | WP_046742008.1 | -
PHAPC120 | (R)-3-Hydroxydodecanoyl-CoA + Medium-chain length Polyhydroxyalkanoate growing. → CoA + C12:0-Medium-chain length Polyhydroxyalkanoate. | cytosol | - | WP_084824710.1 | -
DPHAPC120 | CoA + C12:0-Medium-chain length Polyhydroxyalkanoate. → (R)-3-Hydroxydodecanoyl-CoA + Medium-chain length Polyhydroxyalkanoate growing. | cytosol | - | - | -
R  Hydroxyacyl CoANADP oxidoreductase | 3-Oxododecanoyl-CoA + H+ + NADPH ⇌ NADP+ + (R)-3-Hydroxydodecanoyl-CoA | cytosol | - | WP_046742008.1 | -
PHAPC121 | (R)-Hydroxydodecanoyl-5-en-CoA + Medium-chain length Polyhydroxyalkanoate growing. → CoA + C12:1-Medium-chain length Polyhydroxyalkanoate. | cytosol | - | WP_084824710.1 | -
DPHAPC121 | CoA + C12:1-Medium-chain length Polyhydroxyalkanoate. → (R)-Hydroxydodecanoyl-5-en-CoA + Medium-chain length Polyhydroxyalkanoate growing. | cytosol | - | - | -
PHAPC140 | (R)-3-hydroxytetradecanoyl-coa + Medium-chain length Polyhydroxyalkanoate growing. → CoA + C14:0-Medium-chain length Polyhydroxyalkanoate. | cytosol | - | WP_084824710.1 | -
DPHAPC140 | CoA + C14:0-Medium-chain length Polyhydroxyalkanoate. → (R)-3-hydroxytetradecanoyl-coa + Medium-chain length Polyhydroxyalkanoate growing. | cytosol | - | - | -
3R  3 Hydroxyacyl CoANADP oxidoreductase | 3-Oxotetradecanoyl-CoA + H+ + NADPH ⇌ NADP+ + (R)-3-hydroxytetradecanoyl-coa | cytosol | 1.1.1.36 | WP_046742008.1 | -
PHAPC141 | (R)-3-hydroxy-cis-myristol-7-eoyl-CoA + Medium-chain length Polyhydroxyalkanoate growing. → CoA + C14:1-Medium-chain length Polyhydroxyalkanoate. | cytosol | - | WP_084824710.1 | -
DPHAPC141 | CoA + C14:1-Medium-chain length Polyhydroxyalkanoate. → (R)-3-hydroxy-cis-myristol-7-eoyl-CoA + Medium-chain length Polyhydroxyalkanoate growing. | cytosol | - | - | -
PHAPC60 | (R)-Hydroxyhexanoyl-CoA + Medium-chain length Polyhydroxyalkanoate growing. → CoA + C6:0-Medium-chain length Polyhydroxyalkanoate | cytosol | - | WP_084824710.1 | -
DPHAPC60 | CoA + C6:0-Medium-chain length Polyhydroxyalkanoate → (R)-Hydroxyhexanoyl-CoA + Medium-chain length Polyhydroxyalkanoate growing. | cytosol | - | - | -
3R  3 Hydroxyacyl CoANADP oxidoreductase | 3-Oxohexanoyl-CoA + H+ + NADPH ⇌ NADP+ + (R)-Hydroxyhexanoyl-CoA | cytosol | 1.1.1.36 | WP_046742008.1 | -